LPS core biosynthesis in Halomonas nitroreducens

Class: Bacterial outer membrane biogenesis. Proteins placed by automatic annotation (unreviewed entries).

Member: D-glycero-beta-D-manno-heptose 1-phosphate adenylyltransferase (EC 2.7.7.70); D-glycero-beta-D-manno-heptose-7-phosphate kinase (EC 2.7.1.167). Genes: hldE (EKG36_05905, A0A3S0JXX9)
  D-glycero-beta-D-manno-heptose 1-phosphate + ATP + H(+) = ADP-D-glycero-beta-D-manno-heptose + diphosphate [RHEA:27465]
  D-glycero-beta-D-manno-heptose 7-phosphate + ATP = D-glycero-beta-D-manno-heptose 1,7-bisphosphate + ADP + H(+) [RHEA:27473]
Member: lipid IVA 3-deoxy-D-manno-octulosonic acid transferase (EC 2.4.99.12). Genes: EKG36_05900 (A0A431V5E9)
  lipid IVA (E. coli) + CMP-3-deoxy-beta-D-manno-octulosonate = alpha-Kdo-(2->6)-lipid IVA (E. coli) + CMP + H(+) [RHEA:28066]
Member: 3-deoxy-D-manno-octulosonic acid kinase (EC 2.7.1.166). Genes: kdkA (EKG36_05915, A0A3S0R316)
  an alpha-Kdo-(2->6)-lipid IVA + ATP = a 4-O-phospho-alpha-Kdo-(2->6)-lipid IVA + ADP + H(+) [RHEA:74271]
